Target: WRAP53
Organism: Homo sapiens
Evidence: text mining, prediction, high-throughput screens or automatic expansion of pathway diagrams; not curated as such by hand
Identifier: Q9BUR4
Protein name: Telomerase Cajal body protein 1

Text-mined or predicted regulation:
1. TP53 (Cellular tumor antigen p53) induces transcription of WRAP53 [ExTRI; PMID 19250907, 21924287]
2. CTCF (Transcriptional repressor CTCF) induces transcription of WRAP53 [ENCODE-proximal, ExTRI, PAZAR, DoRothEA confidence D; PMID 24696455]
3. Transcription factors without a cited paper, each regulates transcription of WRAP53: CXXC4, E2F1, ELF1, ELK4, ETV1, GABPA, IRF2, KMT2B, MNT, NR2C2, SP4, SREBF1, TGIF2, ZBTB11, ZBTB33, ZHX2 [ReMap, DoRothEA confidence D]; EP300, NFKB1, TAF1, YY1 [ENCODE-proximal]; ETS1 [JASPAR, PAZAR, ReMap, DoRothEA confidence B]; FOXP1, GATA3 [PAZAR, DoRothEA confidence D]; SIX5 [ENCODE-proximal, ReMap, DoRothEA confidence D]; ZNF263 [ENCODE-proximal, PAZAR, DoRothEA confidence D]